Siroheme biosynthesis in Candidatus Syntrophocurvum alkaliphilum

Class: Porphyrin-containing compound metabolism. Proteins placed by automatic annotation (unreviewed entries).

Sub-pathway: sirohydrochlorin from precorrin-2
Step 1 of 1: precorrin-2 dehydrogenase (EC 1.3.1.76). Genes: SYNTR_0456 (A0A6I6DHF0)
  precorrin-2 + NAD(+) = sirohydrochlorin + NADH + 2 H(+) [RHEA:15613]
